# Pentose phosphate pathway - Candidatus Nucleicultrix amoebiphila
KEGG pathway naf00030
Organism: Candidatus Nucleicultrix amoebiphila (Prokaryotes > Bacteria > Alphaproteobacteria > Nucleicultrix)
Derived from the reference map by orthology, which does not show that the pathway is active here.
Class: Metabolism > Carbohydrate metabolism

Reactions
* D-Glucono-1,5-lactone 6-phosphate => 6-Phospho-D-gluconate. D-Glucono-1,5-lactone 6-phosphate + H2O <=> 6-Phospho-D-gluconate (R02035, EC 3.1.1.31). Catalysed by 6-phosphogluconolactonase: GQ61_06780.
* D-Ribulose 5-phosphate <=> D-Ribose 5-phosphate. D-Ribose 5-phosphate <=> D-Ribulose 5-phosphate (R01056, EC 5.3.1.6). Catalysed by ribose 5-phosphate isomerase B: GQ61_02195, GQ61_03825.
* Sedoheptulose 7-phosphate + D-Glyceraldehyde 3-phosphate <=> D-Erythrose 4-phosphate + D-Fructose 6-phosphate (R08575, EC 2.2.1.2). Catalysed by transaldolase: GQ61_02950.
* D-Fructose 6-phosphate => D-Fructose 1,6-bisphosphate. ATP + D-Fructose 6-phosphate <=> ADP + D-Fructose 1,6-bisphosphate (R00756, EC 2.7.1.11). Catalysed by ATP-dependent phosphofructokinase / diphosphate-dependent phosphofructokinase: GQ61_05295.
* D-Fructose 1,6-bisphosphate <=> D-Glyceraldehyde 3-phosphate. D-Fructose 1,6-bisphosphate <=> Glycerone phosphate + D-Glyceraldehyde 3-phosphate (R01068, EC 4.1.2.13). Catalysed by fructose-bisphosphate aldolase, class I: GQ61_02300.
* D-Ribose 5-phosphate <=> 5-Phospho-alpha-D-ribose 1-diphosphate. ATP + D-Ribose 5-phosphate <=> AMP + 5-Phospho-alpha-D-ribose 1-diphosphate (R01049, EC 2.7.6.1). Catalysed by ribose-phosphate pyrophosphokinase: GQ61_03855.
* D-Fructose 6-phosphate <=> D-Fructose 1,6-bisphosphate. Diphosphate + D-Fructose 6-phosphate <=> Orthophosphate + D-Fructose 1,6-bisphosphate (R00764, EC 2.7.1.90). Catalysed by ATP-dependent phosphofructokinase / diphosphate-dependent phosphofructokinase: GQ61_05295.

Modules complete in this genome
* PRPP biosynthesis, ribose-5P => PRPP (M00005)
